# Purine metabolism - Cydia strobilella (spruce-seed moth)
KEGG pathway cstb00230
Organism: Cydia strobilella (spruce-seed moth) (Eukaryotes > Animals > Insects > Lepidoptera)
Projected from a reference pathway through KEGG orthologs, so not all of it need apply to this organism.
Class: Metabolism > Nucleotide metabolism

## De novo purine biosynthesis, PRPP + glutamine => IMP (module M00048, complete in this genome)
1. 5-Phospho-alpha-D-ribose 1-diphosphate + L-Glutamine => 5-Phosphoribosylamine. 5-Phosphoribosylamine + Diphosphate + L-Glutamate <=> L-Glutamine + 5-Phospho-alpha-D-ribose 1-diphosphate + H2O (R01072, EC 2.4.2.14). Catalysed by amidophosphoribosyltransferase: 134755232.
2. 5-Phosphoribosylamine => 5'-Phosphoribosylglycinamide. ATP + 5-Phosphoribosylamine + Glycine <=> ADP + Orthophosphate + 5'-Phosphoribosylglycinamide (R04144, EC 6.3.4.13). Catalysed by phosphoribosylamine--glycine ligase / phosphoribosylglycinamide formyltransferase / phosphoribosylformylglycinamidine cyclo-ligase: Gart (134746027).
3. 5'-Phosphoribosylglycinamide => 5'-Phosphoribosyl-N-formylglycinamide. 10-Formyltetrahydrofolate + 5'-Phosphoribosylglycinamide <=> Tetrahydrofolate + 5'-Phosphoribosyl-N-formylglycinamide (R04325, EC 2.1.2.2). Catalysed by phosphoribosylamine--glycine ligase / phosphoribosylglycinamide formyltransferase / phosphoribosylformylglycinamidine cyclo-ligase: Gart.
4. 5'-Phosphoribosyl-N-formylglycinamide => 2-(Formamido)-N1-(5'-phosphoribosyl)acetamidine. ATP + 5'-Phosphoribosyl-N-formylglycinamide + L-Glutamine + H2O <=> ADP + Orthophosphate + 2-(Formamido)-N1-(5'-phosphoribosyl)acetamidine + L-Glutamate (R04463, EC 6.3.5.3). Catalysed by phosphoribosylformylglycinamidine synthase: Pfas (134742995).
5. 2-(Formamido)-N1-(5'-phosphoribosyl)acetamidine => Aminoimidazole ribotide. ATP + 2-(Formamido)-N1-(5'-phosphoribosyl)acetamidine <=> ADP + Orthophosphate + Aminoimidazole ribotide (R04208, EC 6.3.3.1). Catalysed by phosphoribosylamine--glycine ligase / phosphoribosylglycinamide formyltransferase / phosphoribosylformylglycinamidine cyclo-ligase: Gart.
6. Aminoimidazole ribotide => 5-Carboxyamino-1-(5-phospho-D-ribosyl)imidazole. Reaction R07404. No gene is listed for this step.
7. 5-Carboxyamino-1-(5-phospho-D-ribosyl)imidazole <=> 1-(5-Phospho-D-ribosyl)-5-amino-4-imidazolecarboxylate. Reaction R07405. No gene is listed for this step.
  Alternative to steps 6-7: Aminoimidazole ribotide <=> 1-(5-Phospho-D-ribosyl)-5-amino-4-imidazolecarboxylate. 1-(5-Phospho-D-ribosyl)-5-amino-4-imidazolecarboxylate <=> Aminoimidazole ribotide + CO2 (R04209, EC 4.1.1.21). Catalysed by phosphoribosylaminoimidazole carboxylase / phosphoribosylaminoimidazole-succinocarboxamide synthase: Paics (134755173).
8. 1-(5-Phospho-D-ribosyl)-5-amino-4-imidazolecarboxylate <=> 1-(5'-Phosphoribosyl)-5-amino-4-(N-succinocarboxamide)-imidazole. ATP + 1-(5-Phospho-D-ribosyl)-5-amino-4-imidazolecarboxylate + L-Aspartate <=> ADP + Orthophosphate + 1-(5'-Phosphoribosyl)-5-amino-4-(N-succinocarboxamide)-imidazole (R04591, EC 6.3.2.6). Catalysed by phosphoribosylaminoimidazole carboxylase / phosphoribosylaminoimidazole-succinocarboxamide synthase: Paics.
9. 1-(5'-Phosphoribosyl)-5-amino-4-(N-succinocarboxamide)-imidazole <=> 1-(5'-Phosphoribosyl)-5-amino-4-imidazolecarboxamide. 1-(5'-Phosphoribosyl)-5-amino-4-(N-succinocarboxamide)-imidazole <=> Fumarate + 1-(5'-Phosphoribosyl)-5-amino-4-imidazolecarboxamide (R04559, EC 4.3.2.2). Catalysed by adenylosuccinate lyase: Adsl (134744397).
10. 1-(5'-Phosphoribosyl)-5-amino-4-imidazolecarboxamide => 1-(5'-Phosphoribosyl)-5-formamido-4-imidazolecarboxamide. 10-Formyltetrahydrofolate + 1-(5'-Phosphoribosyl)-5-amino-4-imidazolecarboxamide <=> Tetrahydrofolate + 1-(5'-Phosphoribosyl)-5-formamido-4-imidazolecarboxamide (R04560, EC 2.1.2.3). Catalysed by phosphoribosylaminoimidazolecarboxamide formyltransferase / IMP cyclohydrolase: 134743624.
11. 1-(5'-Phosphoribosyl)-5-formamido-4-imidazolecarboxamide <=> IMP. IMP + H2O <=> 1-(5'-Phosphoribosyl)-5-formamido-4-imidazolecarboxamide (R01127, EC 3.5.4.10). Catalysed by phosphoribosylaminoimidazolecarboxamide formyltransferase / IMP cyclohydrolase: 134743624.

## Adenine ribonucleotide degradation, AMP => Urate (module M00958, complete in this genome)
1. AMP => IMP. AMP + H2O <=> IMP + Ammonia (R00181, EC 3.5.4.6). Catalysed by AMP deaminase: 134748165.
2. IMP => Inosine. IMP + H2O <=> Inosine + Orthophosphate (R01126, EC 3.1.3.5). Catalysed by 5'-nucleotidase: Nt5b (134744567), 134750922.
3. From the substrate of step 1: AMP => Adenosine. AMP + H2O <=> Adenosine + Orthophosphate (R00183, EC 3.1.3.5). Catalysed by 5'-nucleotidase: Nt5b, 134750922.
4. Adenosine => Inosine. Adenosine + H2O <=> Inosine + Ammonia (R01560, EC 3.5.4.4). Catalysed by adenosine deaminase CECR1: 134749901, 134749931, 134749979, 134750403.
5. Inosine <=> Hypoxanthine. Inosine + Orthophosphate <=> Hypoxanthine + alpha-D-Ribose 1-phosphate (R01863, EC 2.4.2.1). Catalysed by purine-nucleoside phosphorylase: 134745497.
6. Hypoxanthine => Xanthine. Hypoxanthine + NAD+ + H2O <=> Xanthine + NADH + H+ (R01768, EC 1.17.1.4). Catalysed by xanthine dehydrogenase/oxidase: 134740519, 134740859, ry (134742303), Xdh2 (134742312), 134747620, 134747623, 134747624, 134747628, 134747917, 134747956, 134748011, 134752261, 134754026. Alternatively: Hypoxanthine + Oxygen + H2O <=> Xanthine + Hydrogen peroxide (R01769, EC 1.17.3.2). Catalysed by xanthine dehydrogenase/oxidase: 134740519, 134740859, ry, Xdh2, 134747620, 134747623, 134747624, 134747628, 134747917, 134747956, 134748011, 134752261, 134754026.
7. Xanthine => Urate. Xanthine + NAD+ + H2O <=> Urate + NADH + H+ (R02103, EC 1.17.1.4). Catalysed by xanthine dehydrogenase/oxidase: 134740519, 134740859, ry, Xdh2, 134747620, 134747623, 134747624, 134747628, 134747917, 134747956, 134748011, 134752261, 134754026. Alternatively: Xanthine + H2O + Oxygen <=> Urate + Hydrogen peroxide (R02107, EC 1.17.3.2). Catalysed by xanthine dehydrogenase/oxidase: 134740519, 134740859, ry, Xdh2, 134747620, 134747623, 134747624, 134747628, 134747917, 134747956, 134748011, 134752261, 134754026.

## Adenine ribonucleotide biosynthesis, IMP => ADP,ATP (module M00049, complete in this genome)
1. IMP => N6-(1,2-Dicarboxyethyl)-AMP. GTP + IMP + L-Aspartate <=> GDP + Orthophosphate + N6-(1,2-Dicarboxyethyl)-AMP (R01135, EC 6.3.4.4). Catalysed by adenylosuccinate synthase: Adss (134748395).
2. N6-(1,2-Dicarboxyethyl)-AMP => AMP. N6-(1,2-Dicarboxyethyl)-AMP <=> Fumarate + AMP (R01083, EC 4.3.2.2). Catalysed by adenylosuccinate lyase: Adsl.
3. AMP <=> ADP. ATP + AMP <=> 2 ADP (R00127, EC 2.7.4.3). Catalysed by adenylate kinase: 134740509, 134740896, 134740897, 134742898, 134753793, Ak2 (134756032); adenylate kinase: Ak6 (134755686). Alternatively: Nucleoside triphosphate + AMP <=> NDP + ADP (R00333, EC 2.7.4.10). Catalysed by nucleoside-triphosphate--adenylate kinase: Ak3 (134753889).
4. ADP <=> ATP. ATP + NDP <=> ADP + Nucleoside triphosphate (R00331, EC 2.7.4.6). Catalysed by nucleoside-diphosphate kinase: 134746405, awd (134754020), nmdyn-D7 (134755779), 134756205.

## Guanine ribonucleotide biosynthesis, IMP => GDP,GTP (module M00050, complete in this genome)
1. IMP => Xanthosine 5'-phosphate. IMP + NAD+ + H2O <=> Xanthosine 5'-phosphate + NADH + H+ (R01130, EC 1.1.1.205). Catalysed by IMP dehydrogenase: ras (134741671).
2. Xanthosine 5'-phosphate => GMP. ATP + Xanthosine 5'-phosphate + Ammonia <=> AMP + Diphosphate + GMP (R01230, EC 6.3.5.2). Catalysed by GMP synthase (glutamine-hydrolysing): bur (134746850). Alternatively: ATP + Xanthosine 5'-phosphate + L-Glutamine + H2O <=> AMP + Diphosphate + GMP + L-Glutamate (R01231, EC 6.3.5.2). Catalysed by GMP synthase (glutamine-hydrolysing): bur.
3. GMP <=> GDP. ATP + GMP <=> ADP + GDP (R00332, EC 2.7.4.8). Catalysed by guanylate kinase: 134755890.
4. GDP <=> GTP. ATP + GDP <=> ADP + GTP (R00330, EC 2.7.4.6). Catalysed by nucleoside-diphosphate kinase: 134746405, awd, nmdyn-D7, 134756205.

## Guanine ribonucleotide degradation, GMP => Urate (module M00959, complete in this genome)
1. GMP => Guanosine. GMP + H2O <=> Guanosine + Orthophosphate (R01227, EC 3.1.3.5). Catalysed by 5'-nucleotidase: Nt5b, 134750922.
2. Guanosine <=> Guanine. Guanosine + Orthophosphate <=> Guanine + alpha-D-Ribose 1-phosphate (R02147, EC 2.4.2.1). Catalysed by purine-nucleoside phosphorylase: 134745497.
3. Guanine => Xanthine. Guanine + H2O <=> Xanthine + Ammonia (R01676, EC 3.5.4.3). Catalysed by guanine deaminase: 134755805.
4. Xanthine => Urate. Reaction R02103 (134740519, 134740859, ry, Xdh2, 134747620, 134747623, 134747624, 134747628, 134747917, 134747956, 134748011, 134752261, 134754026), as in step 7 of module M00958. Alternatively: Reaction R02107 (134740519, 134740859, ry, Xdh2, 134747620, 134747623, 134747624, 134747628, 134747917, 134747956, 134748011, 134752261, 134754026), as in step 7 of module M00958.

## Deoxyribonucleotide biosynthesis, ADP/GDP/CDP/UDP => dATP/dGTP/dCTP/dUTP (module M00053, complete in this genome)
1. ADP => dADP. dADP + Thioredoxin disulfide + H2O <=> Thioredoxin + ADP (R02017, EC 1.17.4.1). Catalysed by ribonucleoside-diphosphate reductase subunit M1: RnrL (134744661); ribonucleoside-diphosphate reductase subunit M2: RnrS (134756142).
2. dADP <=> dATP. ATP + dADP <=> ADP + dATP (R01137, EC 2.7.4.6). Catalysed by nucleoside-diphosphate kinase: 134746405, awd, nmdyn-D7, 134756205.
3. New starting compound: GDP => dGDP. dGDP + Thioredoxin disulfide + H2O <=> GDP + Thioredoxin (R02019, EC 1.17.4.1). Catalysed by ribonucleoside-diphosphate reductase subunit M1: RnrL; ribonucleoside-diphosphate reductase subunit M2: RnrS.
4. dGDP <=> dGTP. ATP + dGDP <=> ADP + dGTP (R01857, EC 2.7.4.6). Catalysed by nucleoside-diphosphate kinase: 134746405, awd, nmdyn-D7, 134756205.
5. New starting compound: CDP => dCDP. dCDP + Thioredoxin disulfide + H2O <=> Thioredoxin + CDP (R02024, EC 1.17.4.1). Catalysed by ribonucleoside-diphosphate reductase subunit M1: RnrL; ribonucleoside-diphosphate reductase subunit M2: RnrS.
6. dCDP => dCTP. ATP + dCDP <=> ADP + dCTP (R02326, EC 2.7.4.6). Catalysed by nucleoside-diphosphate kinase: 134746405, awd, nmdyn-D7, 134756205.
7. New starting compound: UDP => dUDP. dUDP + Thioredoxin disulfide + H2O <=> Thioredoxin + UDP (R02018, EC 1.17.4.1). Catalysed by ribonucleoside-diphosphate reductase subunit M1: RnrL; ribonucleoside-diphosphate reductase subunit M2: RnrS.
8. dUDP => dUTP. ATP + dUDP <=> ADP + dUTP (R02331, EC 2.7.4.6). Catalysed by nucleoside-diphosphate kinase: 134746405, awd, nmdyn-D7, 134756205.

## Purine degradation, xanthine => urea (module M00546, partly present)
1. Xanthine => Urate. Reaction R02103 (134740519, 134740859, ry, Xdh2, 134747620, 134747623, 134747624, 134747628, 134747917, 134747956, 134748011, 134752261, 134754026), as in step 7 of module M00958. Alternatively: Reaction R02107 (134740519, 134740859, ry, Xdh2, 134747620, 134747623, 134747624, 134747628, 134747917, 134747956, 134748011, 134752261, 134754026), as in step 7 of module M00958.
2. Urate => 5-Hydroxyisourate. Urate + Oxygen + H2O <=> 5-Hydroxyisourate + Hydrogen peroxide (R02106, EC 1.7.3.3). Catalysed by urate oxidase: Uro (134741145).
3. 5-Hydroxyisourate => 5-Hydroxy-2-oxo-4-ureido-2,5-dihydro-1H-imidazole-5-carboxylate. Reaction R06601. No gene is listed for this step.
4. 5-Hydroxy-2-oxo-4-ureido-2,5-dihydro-1H-imidazole-5-carboxylate => (S)-Allantoin. 5-Hydroxy-2-oxo-4-ureido-2,5-dihydro-1H-imidazole-5-carboxylate <=> (S)-Allantoin + CO2 (R06604, EC 4.1.1.97). Catalysed by 2-oxo-4-hydroxy-4-carboxy-5-ureidoimidazoline decarboxylase: 134741883.
5. (S)-Allantoin <=> Allantoate. (S)-Allantoin + H2O <=> Allantoate (R02425, EC 3.5.2.5). Catalysed by allantoinase: 134742132, 134742471.
6. Allantoate <=> Urea. Allantoate + H2O <=> (S)-Ureidoglycolate + Urea (R02422, EC 3.5.3.4). Catalysed by allantoicase: 134743763.

## Further reactions
  D-Ribose 5-phosphate => 5-Phospho-alpha-D-ribose 1-diphosphate. ATP + D-Ribose 5-phosphate <=> AMP + 5-Phospho-alpha-D-ribose 1-diphosphate (R01049, EC 2.7.6.1). Catalysed by ribose-phosphate pyrophosphokinase: Prps (134748963), 134749141.
  1-(5'-Phosphoribosyl)-5-amino-4-imidazolecarboxamide <=> 5-Amino-4-imidazolecarboxyamide. 1-(5'-Phosphoribosyl)-5-amino-4-imidazolecarboxamide + Diphosphate <=> 5-Amino-4-imidazolecarboxyamide + 5-Phospho-alpha-D-ribose 1-diphosphate (R04378, EC 2.4.2.7). Catalysed by adenine phosphoribosyltransferase: Aprt (134754384).
  Adenine <=> Deoxyadenosine. Deoxyadenosine + Orthophosphate <=> Adenine + 2-Deoxy-D-ribose 1-phosphate (R02557, EC 2.4.2.1). Catalysed by purine-nucleoside phosphorylase: 134745497.
  Deoxyadenosine => dAMP. ATP + Deoxyadenosine <=> ADP + dAMP (R02089, EC 2.7.1.145). Catalysed by deoxynucleoside kinase: 134744489, 134756081.
  dAMP <=> dADP. ATP + dAMP <=> ADP + dADP (R01547, EC 2.7.4.3). Catalysed by adenylate kinase: 134740509, 134740896, 134740897, 134742898, 134753793, Ak2; adenylate kinase: Ak6.
  dAMP <=> Deoxyadenosine. dAMP + H2O <=> Deoxyadenosine + Orthophosphate (R02088, EC 3.1.3.5, 3.1.3.89). Catalysed by 5'-nucleotidase: Nt5b, 134750922; 5'-deoxynucleotidase: 134755727.
  Deoxyadenosine => Deoxyinosine. Deoxyadenosine + H2O <=> Deoxyinosine + Ammonia (R02556, EC 3.5.4.4). Catalysed by adenosine deaminase CECR1: 134749901, 134749931, 134749979, 134750403.
  Deoxyinosine <=> Hypoxanthine. Deoxyinosine + Orthophosphate <=> Hypoxanthine + 2-Deoxy-D-ribose 1-phosphate (R02748, EC 2.4.2.1). Catalysed by purine-nucleoside phosphorylase: 134745497.
  Adenine => 8-Hydroxyadenine. Adenine + NAD+ + H2O <=> 8-Hydroxyadenine + NADH + H+ (R12987, EC 1.17.1.4). Catalysed by xanthine dehydrogenase/oxidase: 134740519, 134740859, ry, Xdh2, 134747620, 134747623, 134747624, 134747628, 134747917, 134747956, 134748011, 134752261, 134754026.
  8-Hydroxyadenine => 2,8-Dihydroxyadenine. 8-Hydroxyadenine + NAD+ + H2O <=> 2,8-Dihydroxyadenine + NADH + H+ (R12988, EC 1.17.1.4). Catalysed by xanthine dehydrogenase/oxidase: 134740519, 134740859, ry, Xdh2, 134747620, 134747623, 134747624, 134747628, 134747917, 134747956, 134748011, 134752261, 134754026.
  8-Hydroxyadenine => 2,8-Dihydroxyadenine. 8-Hydroxyadenine + H2O + Oxygen <=> 2,8-Dihydroxyadenine + Hydrogen peroxide (R12990, EC 1.17.3.2). Catalysed by xanthine dehydrogenase/oxidase: 134740519, 134740859, ry, Xdh2, 134747620, 134747623, 134747624, 134747628, 134747917, 134747956, 134748011, 134752261, 134754026.
  Adenine => 8-Hydroxyadenine. Adenine + H2O + Oxygen <=> 8-Hydroxyadenine + Hydrogen peroxide (R12989, EC 1.17.3.2). Catalysed by xanthine dehydrogenase/oxidase: 134740519, 134740859, ry, Xdh2, 134747620, 134747623, 134747624, 134747628, 134747917, 134747956, 134748011, 134752261, 134754026.
  AMP <=> Adenine. AMP + Diphosphate <=> Adenine + 5-Phospho-alpha-D-ribose 1-diphosphate (R00190, EC 2.4.2.7). Catalysed by adenine phosphoribosyltransferase: Aprt.
  Adenosine <=> AMP. ATP + Adenosine <=> ADP + AMP (R00185, EC 2.7.1.20). Catalysed by adenosine kinase: Adk2 (134746820).
  Adenosine <=> Adenine. Adenosine + Orthophosphate <=> Adenine + alpha-D-Ribose 1-phosphate (R01561, EC 2.4.2.1). Catalysed by purine-nucleoside phosphorylase: 134745497.
  Xanthosine 5'-phosphate => Xanthosine. Xanthosine 5'-phosphate + H2O <=> Xanthosine + Orthophosphate (R02719, EC 3.1.3.5). Catalysed by 5'-nucleotidase: Nt5b, 134750922.
  Xanthosine <=> Xanthine. Xanthosine + Orthophosphate <=> Xanthine + alpha-D-Ribose 1-phosphate (R02297, EC 2.4.2.1). Catalysed by purine-nucleoside phosphorylase: 134745497.
  P1,P4-Bis(5'-adenosyl)tetraphosphate => ATP. P1,P4-Bis(5'-adenosyl)tetraphosphate + H2O <=> ATP + AMP (R00184, EC 3.6.1.17). Catalysed by bis(5'-nucleosidyl)-tetraphosphatase: Apf (134749261).
  ATP => ADP. ATP + H2O <=> ADP + Orthophosphate (R00086, EC 3.6.1.15). Catalysed by nucleoside-triphosphatase: 134743877.
  ATP => 3',5'-Cyclic AMP. ATP <=> 3',5'-Cyclic AMP + Diphosphate (R00089, EC 4.6.1.1). Catalysed by adenylate cyclase: 134755976; adenylate cyclase 1: 134742352; adenylate cyclase 2: 134745356; adenylate cyclase 3: Ac3 (134740954); adenylate cyclase 5: 134754539; adenylate cyclase 8: 134754470; adenylate cyclase 9: Ac13E (134741450); adenylate cyclase 10: 134749666, 134755734.
  3',5'-Cyclic AMP => AMP. 3',5'-Cyclic AMP + H2O <=> AMP (R00191, EC 3.1.4.17, 3.1.4.53). Catalysed by cAMP-specific phosphodiesterase 4: dnc (134743219), 134754210; dual 3',5'-cyclic-AMP and -GMP phosphodiesterase 11: Pde11 (134746637); calcium/calmodulin-dependent 3',5'-cyclic nucleotide phosphodiesterase: Pde1c (134740814); cGMP-dependent 3',5'-cyclic phosphodiesterase: 134745759; high affinity cAMP-specific and IBMX-insensitive 3',5'-cyclic phosphodiesterase 8: Pde8 (134749208); cAMP and cAMP-inhibited cGMP 3',5'-cyclic phosphodiesterase 10: 134744862, 134754676.
  GMP => IMP. IMP + Ammonia + NADP+ <=> GMP + NADPH + H+ (R01134, EC 1.7.1.7). Catalysed by GMP reductase: 134751118.
  GDP => GMP. GDP + H2O <=> GMP + Orthophosphate (R00328, EC 3.6.1.6). Catalysed by ectonucleoside triphosphate diphosphohydrolase 5/6: NTPase (134750068); soluble calcium-activated nucleotidase 1: 134744403.
  dGTP => dGMP. dGTP + H2O <=> dGMP + Diphosphate (R01855, EC 3.6.1.-). Catalysed by XTP/dITP diphosphohydrolase: 134740541.
  dGMP <=> Deoxyguanosine. dGMP + H2O <=> Deoxyguanosine + Orthophosphate (R01968, EC 3.1.3.5, 3.1.3.89). Catalysed by 5'-nucleotidase: Nt5b, 134750922; 5'-deoxynucleotidase: 134755727.
  Deoxyguanosine <=> dGMP. ATP + Deoxyguanosine <=> ADP + dGMP (R01967, EC 2.7.1.145). Catalysed by deoxynucleoside kinase: 134744489, 134756081.
  dGMP <=> dGDP. ATP + dGMP <=> ADP + dGDP (R02090, EC 2.7.4.8). Catalysed by guanylate kinase: 134755890.
  N6-Succino-2-amino-2'-deoxyadenylate => dZMP. N6-Succino-2-amino-2'-deoxyadenylate <=> dZMP + Fumarate (R12851, EC 4.3.2.2). Catalysed by adenylosuccinate lyase: Adsl.
  dZMP => dZDP. dZMP + ATP <=> dZDP + ADP (R12852, EC 2.7.4.8). Catalysed by guanylate kinase: 134755890.
  dZDP => dZTP. dZDP + ATP <=> dZTP + ADP (R12853, EC 2.7.4.6). Catalysed by nucleoside-diphosphate kinase: 134746405, awd, nmdyn-D7, 134756205.
  Deoxyguanosine <=> Guanine. Deoxyguanosine + Orthophosphate <=> Guanine + 2-Deoxy-D-ribose 1-phosphate (R01969, EC 2.4.2.1). Catalysed by purine-nucleoside phosphorylase: 134745497.
  Guanosine 3'-diphosphate 5'-triphosphate <=> Guanosine 3',5'-bis(diphosphate). Guanosine 3'-diphosphate 5'-triphosphate + H2O <=> Guanosine 3',5'-bis(diphosphate) + Orthophosphate (R03409, EC 3.6.1.11). Catalysed by exopolyphosphatase: pn (134753412).
  GTP => 3',5'-Cyclic GMP. GTP <=> 3',5'-Cyclic GMP + Diphosphate (R00434, EC 4.6.1.1, 4.6.1.2). Catalysed by adenylate cyclase: 134755976; guanylate cyclase, other: 134742436, 134744111, Gyc88E (134750566), 134753861; adenylate cyclase 1: 134742352; adenylate cyclase 2: 134745356; adenylate cyclase 3: Ac3; adenylate cyclase 5: 134754539; adenylate cyclase 8: 134754470; adenylate cyclase 9: Ac13E; adenylate cyclase 10: 134749666, 134755734; guanylate cyclase soluble subunit alpha: Gycalpha99B (134747179); guanylate cyclase soluble subunit beta: Gycbeta100B (134747186); guanylate cyclase 2F: 134753724; atrial natriuretic peptide receptor 1: 134749651, Gcy (134755617).
  3',5'-Cyclic GMP => GMP. 3',5'-Cyclic GMP + H2O <=> GMP (R01234, EC 3.1.4.17, 3.1.4.35). Catalysed by dual 3',5'-cyclic-AMP and -GMP phosphodiesterase 11: Pde11; calcium/calmodulin-dependent 3',5'-cyclic nucleotide phosphodiesterase: Pde1c; retinal rod rhodopsin-sensitive cGMP 3',5'-cyclic phosphodiesterase subunit delta: PrBP (134741286); cGMP-specific 3',5'-cyclic phosphodiesterase, invertebrate: 134750474; cGMP-dependent 3',5'-cyclic phosphodiesterase: 134745759; cAMP and cAMP-inhibited cGMP 3',5'-cyclic phosphodiesterase 10: 134744862, 134754676.
  GTP => P1,P4-Bis(5'-guanosyl) tetraphosphate. P1,P4-Bis(5'-guanosyl) tetraphosphate + H2O <=> GTP + GMP (R01232, EC 3.6.1.17). Catalysed by bis(5'-nucleosidyl)-tetraphosphatase: Apf.
  IDP <=> ITP. ATP + IDP <=> ADP + ITP (R00722, EC 2.7.4.6). Catalysed by nucleoside-diphosphate kinase: 134746405, awd, nmdyn-D7, 134756205.
  ITP => IMP. ITP + H2O <=> IMP + Diphosphate (R00720, EC 3.6.1.66). Catalysed by XTP/dITP diphosphohydrolase: 134740541.
  IDP => IMP. IDP + H2O <=> IMP + Orthophosphate (R00961, EC 3.6.1.6). Catalysed by ectonucleoside triphosphate diphosphohydrolase 5/6: NTPase; soluble calcium-activated nucleotidase 1: 134744403.
  ADP-ribose => D-Ribose 5-phosphate. ADP-ribose + H2O <=> AMP + D-Ribose 5-phosphate (R01054, EC 3.6.1.13). Catalysed by ADP-ribose diphosphatase: 134746139.
  alpha-D-Ribose 1-phosphate <=> D-Ribose 5-phosphate (R01057, EC 5.4.2.2, 5.4.2.7). Catalysed by phosphoglucomutase: Pgm1 (134746792); phosphoglucomutase / phosphopentomutase: Pgm2a (134745992).
  P1,P4-Bis(5'-xanthosyl) tetraphosphate => XTP. P1,P4-Bis(5'-xanthosyl) tetraphosphate + H2O <=> XTP + Xanthosine 5'-phosphate (R02805, EC 3.6.1.17). Catalysed by bis(5'-nucleosidyl)-tetraphosphatase: Apf.
  XTP => Xanthosine 5'-phosphate. XTP + H2O <=> Xanthosine 5'-phosphate + Diphosphate (R02720, EC 3.6.1.66). Catalysed by XTP/dITP diphosphohydrolase: 134740541.
  dIDP <=> dITP. ATP + dIDP <=> ADP + dITP (R03530, EC 2.7.4.6). Catalysed by nucleoside-diphosphate kinase: 134746405, awd, nmdyn-D7, 134756205.
  dITP => 2'-Deoxyinosine 5'-phosphate. dITP + H2O <=> 2'-Deoxyinosine 5'-phosphate + Diphosphate (R03531, EC 3.6.1.66). Catalysed by XTP/dITP diphosphohydrolase: 134740541.
  Sulfate => Adenylyl sulfate. ATP + Sulfate <=> Diphosphate + Adenylyl sulfate (R00529, EC 2.7.7.4). Catalysed by 3'-phosphoadenosine 5'-phosphosulfate synthase: Papss (134743059).
  Adenylyl sulfate => 3'-Phosphoadenylyl sulfate. ATP + Adenylyl sulfate <=> ADP + 3'-Phosphoadenylyl sulfate (R00509, EC 2.7.1.25). Catalysed by 3'-phosphoadenosine 5'-phosphosulfate synthase: Papss.

## Modules complete in this genome
  De novo purine biosynthesis, PRPP + glutamine => IMP (M00048)
  Adenine ribonucleotide biosynthesis, IMP => ADP,ATP (M00049)
  Guanine ribonucleotide biosynthesis, IMP => GDP,GTP (M00050)
  Deoxyribonucleotide biosynthesis, ADP/GDP/CDP/UDP => dATP/dGTP/dCTP/dUTP (M00053)
  PRPP biosynthesis, ribose-5P => PRPP (M00005)
  Guanine ribonucleotide degradation, GMP => Urate (M00959)
  Adenine ribonucleotide degradation, AMP => Urate (M00958)
